# Amino acid metabolism > biosynthesis > glutamate family > glutamate-derived amino acids > arginine > argininosuccinate synthetase

Organism: Secale cereale
Source: MapMan bin assignment (PLAZA 5.0)

Genes assigned to this bin (1):
- GWHGASIY003271

Identifier: 4.1.1.1.2.3
Parent bin: Amino acid metabolism > biosynthesis > glutamate family > glutamate-derived amino acids > arginine
